# Arginine and proline metabolism - Bifidobacterium indicum
KEGG pathway bii00330
Organism: Bifidobacterium indicum (Prokaryotes > Bacteria > Actinomycetota > Bifidobacterium)
Derived from the reference map by orthology, which does not show that the pathway is active here.
Class: Metabolism > Amino acid metabolism

[Proline biosynthesis, glutamate => proline (module M00015, complete in this genome)]
1) L-Glutamate => L-Glutamyl 5-phosphate. ATP + L-Glutamate <=> ADP + L-Glutamyl 5-phosphate (R00239, EC 2.7.2.11). Catalysed by glutamate 5-kinase: BINDI_1168.
2) L-Glutamyl 5-phosphate => L-Glutamate 5-semialdehyde. L-Glutamate 5-semialdehyde + Orthophosphate + NADP+ <=> L-Glutamyl 5-phosphate + NADPH + H+ (R03313, EC 1.2.1.41). Catalysed by glutamate-5-semialdehyde dehydrogenase: BINDI_0528.
3) L-Glutamate 5-semialdehyde <=> (S)-1-Pyrroline-5-carboxylate. L-Glutamate 5-semialdehyde <=> (S)-1-Pyrroline-5-carboxylate + H2O (R03314). Non-enzymatic.
4) (S)-1-Pyrroline-5-carboxylate <=> L-Proline. L-Proline + NADP+ <=> (S)-1-Pyrroline-5-carboxylate + NADPH + H+ (R01251, EC 1.5.1.2). Catalysed by pyrroline-5-carboxylate reductase: BINDI_0774.

[Further reactions]
- (S)-1-Pyrroline-5-carboxylate <=> L-Proline. L-Proline + NAD+ <=> (S)-1-Pyrroline-5-carboxylate + NADH + H+ (R01248, EC 1.5.1.2). Catalysed by pyrroline-5-carboxylate reductase: BINDI_0774.
- L-1-Pyrroline-3-hydroxy-5-carboxylate => Hydroxyproline. Hydroxyproline + NAD+ <=> L-1-Pyrroline-3-hydroxy-5-carboxylate + NADH + H+ (R03291, EC 1.5.1.2). Catalysed by pyrroline-5-carboxylate reductase: BINDI_0774.
- L-1-Pyrroline-3-hydroxy-5-carboxylate => Hydroxyproline. Hydroxyproline + NADP+ <=> L-1-Pyrroline-3-hydroxy-5-carboxylate + NADPH + H+ (R03293, EC 1.5.1.2). Catalysed by pyrroline-5-carboxylate reductase: BINDI_0774.
- L-erythro-4-Hydroxyglutamate => (4R)-4-Hydroxy-2-oxoglutarate. L-erythro-4-Hydroxyglutamate + 2-Oxoglutarate <=> (4R)-4-Hydroxy-2-oxoglutarate + L-Glutamate (R05052, EC 2.6.1.1). Catalysed by aspartate aminotransferase: BINDI_1167.

[Modules complete in this genome]
- Proline biosynthesis, glutamate => proline (M00015)
